Oxidative phosphorylation in Roseovarius tolerans

Class: Energy metabolism. Proteins placed by automatic annotation (unreviewed entries).

Member: cytochrome-c oxidase (EC 7.1.1.9). Genes: ctaDII (ROTO_05670, A0A0L6CYY3), ROTO_04330 (A0A0L6D010)
  4 Fe(II)-[cytochrome c] + O2 + 8 H(+)(in) = 4 Fe(III)-[cytochrome c] + 2 H2O + 4 H(+)(out) [RHEA:11436]
Other members. Genes: ccoP (ROTO_04360, A0A0L6CZA0)
